Heme O biosynthesis in Hoyosella altamirensis

Class: Porphyrin-containing compound metabolism. Proteins placed by automatic annotation (unreviewed entries).

Sub-pathway: heme O from protoheme
Step 1 of 1: heme o synthase (EC 2.5.1.141). Genes: ctaB (FHU29_004374, A0A839RV01)
  heme b + (2E,6E)-farnesyl diphosphate + H2O = Fe(II)-heme o + diphosphate [RHEA:28070]
